Organism: Caulobacter radicis. Proteins placed by automatic annotation (unreviewed entries).

Sub-pathway: IMP from 5-formamido-1-(5-phospho-D-ribosyl)imidazole-4-carboxamide
Step 1 of 1: IMP cyclohydrolase (EC 3.5.4.10); phosphoribosylaminoimidazolecarboxamide formyltransferase (EC 2.1.2.3). Genes: purH (DDF65_00550, A0A2T9K0M3)
  IMP + H2O = 5-formamido-1-(5-phospho-D-ribosyl)imidazole-4-carboxamide [RHEA:18445]
  (6R)-10-formyltetrahydrofolate + 5-amino-1-(5-phospho-beta-D-ribosyl)imidazole-4-carboxamide = 5-formamido-1-(5-phospho-D-ribosyl)imidazole-4-carboxamide + (6S)-5,6,7,8-tetrahydrofolate [RHEA:22192]

Sub-pathway: N(1)-(5-phospho-D-ribosyl)glycinamide from 5-phospho-alpha-D-ribose 1-diphosphate
Step 1 of 2: amidophosphoribosyltransferase (EC 2.4.2.14). Genes: purF (DDF65_03175, A0A2T9JWM8)
  5-phospho-beta-D-ribosylamine + L-glutamate + diphosphate = 5-phospho-alpha-D-ribose 1-diphosphate + L-glutamine + H2O [RHEA:14905]
Step 2 of 2: phosphoribosylamine--glycine ligase (EC 6.3.4.13). Genes: purD (DDF65_21670, A0A2T9IZT0)
  5-phospho-beta-D-ribosylamine + glycine + ATP = N(1)-(5-phospho-beta-D-ribosyl)glycinamide + ADP + phosphate + H(+) [RHEA:17453]

Sub-pathway: N(2)-formyl-N(1)-(5-phospho-D-ribosyl)glycinamide from N(1)-(5-phospho-D-ribosyl)glycinamide (10-formyl THF route)
Step 1 of 1: phosphoribosylglycinamide formyltransferase 1 (EC 2.1.2.2). Genes: purN (DDF65_02980, A0A2T9JW41)
  N(1)-(5-phospho-beta-D-ribosyl)glycinamide + (6R)-10-formyltetrahydrofolate = N(2)-formyl-N(1)-(5-phospho-beta-D-ribosyl)glycinamide + (6S)-5,6,7,8-tetrahydrofolate + H(+) [RHEA:15053]

Sub-pathway: 5-amino-1-(5-phospho-D-ribosyl)imidazole from N(2)-formyl-N(1)-(5-phospho-D-ribosyl)glycinamide
Step 1 of 2: phosphoribosylformylglycinamidine synthase (EC 6.3.5.3). Genes: purS (DDF65_21345, A0A2T9J0G6), purL (DDF65_21295, A0A2T9J0H4)
  N(2)-formyl-N(1)-(5-phospho-beta-D-ribosyl)glycinamide + L-glutamine + ATP + H2O = 2-formamido-N(1)-(5-O-phospho-beta-D-ribosyl)acetamidine + L-glutamate + ADP + phosphate + H(+) [RHEA:17129]
Step 1 of 2: phosphoribosylformylglycinamidine synthase (EC 6.3.5.3); glutaminase (EC 3.5.1.2). Genes: purQ (DDF65_21310, A0A2T9J0I6)
  N(2)-formyl-N(1)-(5-phospho-beta-D-ribosyl)glycinamide + L-glutamine + ATP + H2O = 2-formamido-N(1)-(5-O-phospho-beta-D-ribosyl)acetamidine + L-glutamate + ADP + phosphate + H(+) [RHEA:17129]
  L-glutamine + H2O = L-glutamate + NH4(+) [RHEA:15889]
Step 2 of 2: phosphoribosylformylglycinamidine cyclo-ligase (EC 6.3.3.1). Genes: purM (DDF65_02975, A0A2T9JWH8)
  2-formamido-N(1)-(5-O-phospho-beta-D-ribosyl)acetamidine + ATP = 5-amino-1-(5-phospho-beta-D-ribosyl)imidazole + ADP + phosphate + H(+) [RHEA:23032]

Sub-pathway: 5-amino-1-(5-phospho-D-ribosyl)imidazole-4-carboxylate from 5-amino-1-(5-phospho-D-ribosyl)imidazole (N5-CAIR route)
Step 1 of 2: 5-(carboxyamino)imidazole ribonucleotide synthase (EC 6.3.4.18). Genes: purK (DDF65_01510, A0A2T9JXT1)
  5-amino-1-(5-phospho-beta-D-ribosyl)imidazole + hydrogencarbonate + ATP = 5-carboxyamino-1-(5-phospho-D-ribosyl)imidazole + ADP + phosphate + 2 H(+) [RHEA:19317]
Step 2 of 2: 5-(carboxyamino)imidazole ribonucleotide mutase (EC 5.4.99.18). Genes: purE (DDF65_01515, A0A2T9JXU3)
  5-carboxyamino-1-(5-phospho-D-ribosyl)imidazole + H(+) = 5-amino-1-(5-phospho-D-ribosyl)imidazole-4-carboxylate [RHEA:13193]

Sub-pathway: 5-amino-1-(5-phospho-D-ribosyl)imidazole-4-carboxamide from 5-amino-1-(5-phospho-D-ribosyl)imidazole-4-carboxylate
Step 1 of 2: phosphoribosylaminoimidazolesuccinocarboxamide synthase (EC 6.3.2.6). Genes: purC (DDF65_21350, A0A2T9K929)
  5-amino-1-(5-phospho-D-ribosyl)imidazole-4-carboxylate + L-aspartate + ATP = (2S)-2-[5-amino-1-(5-phospho-beta-D-ribosyl)imidazole-4-carboxamido]succinate + ADP + phosphate + 2 H(+) [RHEA:22628]
Step 2 of 2: adenylosuccinate lyase (EC 4.3.2.2). Genes: DDF65_21380 (A0A2T9J0I0)
  (2S)-2-[5-amino-1-(5-phospho-beta-D-ribosyl)imidazole-4-carboxamido]succinate = 5-amino-1-(5-phospho-beta-D-ribosyl)imidazole-4-carboxamide + fumarate [RHEA:23920]
  N(6)-(1,2-dicarboxyethyl)-AMP = fumarate + AMP [RHEA:16853]

Sub-pathway: formate from 10-formyl-5,6,7,8-tetrahydrofolate
Step 1 of 1: formyltetrahydrofolate deformylase (EC 3.5.1.10). Genes: purU (DDF65_20755, A0A2T9J1S8)
  (6R)-10-formyltetrahydrofolate + H2O = (6S)-5,6,7,8-tetrahydrofolate + formate + H(+) [RHEA:19833]

Pathway: IMP biosynthesis via de novo pathway (purine metabolism) in Caulobacter radicis.
